Menaquinone biosynthesis in Corynebacterium appendicis CIP 107643

Class: Quinol/quinone metabolism. Proteins placed by automatic annotation (unreviewed entries).

Sub-pathway: menaquinol from 1,4-dihydroxy-2-naphthoate
Step 1 of 2: 1,4-dihydroxy-2-naphthoate polyprenyltransferase (EC 2.5.1.74). Genes: menA (SAMN05444817_10140, A0A1N7IME7)
  an all-trans-polyprenyl diphosphate + 1,4-dihydroxy-2-naphthoate + H(+) = a 2-demethylmenaquinol + CO2 + diphosphate [RHEA:26478]
Step 2 of 2: demethylmenaquinone methyltransferase (EC 2.1.1.163). Genes: menG (SAMN05444817_10130, A0A1N7IM72)
  a 2-demethylmenaquinol + S-adenosyl-L-methionine = a menaquinol + S-adenosyl-L-homocysteine + H(+) [RHEA:42640]

Not placed at a step:
Member: o-succinylbenzoate synthase (EC 4.2.1.113). Genes: menC (SAMN05444817_10136, A0A1N7IME1)
  (1R,6R)-6-hydroxy-2-succinyl-cyclohexa-2,4-diene-1-carboxylate = 2-succinylbenzoate + H2O [RHEA:10196]
Member: 2-succinyl-5-enolpyruvyl-6-hydroxy-3-cyclohexene-1-carboxylic-acid synthase (EC 2.2.1.9). Genes: menD (SAMN05444817_10133, A0A1N7IM89)
  isochorismate + 2-oxoglutarate + H(+) = 5-enolpyruvoyl-6-hydroxy-2-succinyl-cyclohex-3-ene-1-carboxylate + CO2 [RHEA:25593]
Member: 1,4-dihydroxy-2-naphthoyl-CoA synthase (EC 4.1.3.36). Genes: menB (SAMN05444817_10137, A0A1N7IMB2)
  2-succinylbenzoyl-CoA + H(+) = 1,4-dihydroxy-2-naphthoyl-CoA + H2O [RHEA:26562]
